# Protein biosynthesis > ribosome biogenesis > large ribosomal subunit (LSU) > LSU proteome > component RPP1

Organism: Trifolium pratense
Source: MapMan bin assignment (PLAZA 5.0)

Genes assigned to this bin (3):
- TPR.G19839
- TPR.G11201
- TPR.G4680

Identifier: 17.1.2.1.46
Parent bin: Protein biosynthesis > ribosome biogenesis > large ribosomal subunit (LSU) > LSU proteome
